Protein translocation > nucleus > nucleocytoplasmic transport > Ran-activating protein (Ran-GAP)
Vaccinium macrocarpon, MapMan bin assignment (PLAZA 5.0)

Identifier: 23.5.1.4
Parent bin: Protein translocation > nucleus > nucleocytoplasmic transport

Genes assigned to this bin (2):
- vmacro02571
- vmacro15324
